Organism: Cenchrus purpureus
Source: MapMan bin assignment (PLAZA 5.0)

Component FtsH4/11 (6):
GWHGAORA004094, GWHGAORA032405, GWHGAORA032621, GWHGAORA039061, GWHGAORA043733, GWHGAORA043968

FtsH3/10 matrix-AAA heterodimers (8):
GWHGAORA038176 GWHGAORA024157 GWHGAORA059598 GWHGAORA030988 GWHGAORA022698 GWHGAORA061917 GWHGAORA045411 GWHGAORA061872

MapMan bin: Protein homeostasis > proteolysis > metallopeptidase activities > FtsH endopeptidase activities > FtsH mitochondrial protease complexes
Identifier: 19.4.5.8.1
Parent bin: Protein homeostasis > proteolysis > metallopeptidase activities > FtsH endopeptidase activities
Child terms with annotated genes: Protein homeostasis > proteolysis > metallopeptidase activities > FtsH endopeptidase activities > FtsH mitochondrial protease complexes > component FtsH4/11 (6); Protein homeostasis > proteolysis > metallopeptidase activities > FtsH endopeptidase activities > FtsH mitochondrial protease complexes > FtsH3/10 matrix-AAA protease heterodimers (8)
